Lipoprotein biosynthesis (diacylglyceryl transfer) in Bauldia litoralis

Class: Protein modification. Proteins placed by automatic annotation (unreviewed entries).

Member: phosphatidylglycerol--prolipoprotein diacylglyceryl transferase (EC 2.5.1.145). Genes: lgt (SAMN02982931_03682, A0A1G6DRL9)
  L-cysteinyl-[prolipoprotein] + a 1,2-diacyl-sn-glycero-3-phospho-(1'-sn-glycerol) = an S-1,2-diacyl-sn-glyceryl-L-cysteinyl-[prolipoprotein] + sn-glycerol 1-phosphate + H(+) [RHEA:56712]
